RNA polymerase - Kitasatospora dryopteridis KL5
KEGG pathway kdr03020
Organism: Kitasatospora dryopteridis KL5 (Prokaryotes > Bacteria > Actinomycetota > Kitasatosporales)
The steps and any description are KEGG's general ones. This genome's genes are matched to them by orthology.
Only part of this genome's gene assignments is listed here.
Class: Genetic Information Processing > Transcription

[Genes]
  rpoZ (ACQ614_30600): DNA-directed RNA polymerase subunit omega [K03060; EC 2.7.7.6]
